# Lipid metabolism > glycerolipid biosynthesis > phosphatidylethanolamine > mitochondrial phosphatidylserine decarboxylation pathway > membrane juxtaposition-dependent route > MICOS complex > component Mic60

Organism: Zea mays
Source: MapMan bin assignment (PLAZA 5.0)

Genes assigned to this bin (2):
- LOC100383507 (Formation of crista junctions protein 1)
- Zm00001eb069160

Identifier: 5.2.4.3.2.1.1
Parent bin: Lipid metabolism > glycerolipid biosynthesis > phosphatidylethanolamine > mitochondrial phosphatidylserine decarboxylation pathway > membrane juxtaposition-dependent route > MICOS complex
